Organism: Rattus norvegicus (translated from human by orthology)

Regulation collected from pathway and interaction resources:
1. Signalling regulators without a cited paper, each activates [this gene product]: Esr1, Foxa1 [Wang]
2. Yy1 induces transcription of [this gene product] [ORegAnno, DoRothEA confidence D; PMID 22951020]
3. Binding partners, no direction known: Daglb [HPRD, SPIKE; PMID 16169070]; Dhx29 [HPRD, SPIKE; PMID 16169070]

Target: Pisd
Identifier: D3ZAW2
Protein name: Phosphatidylserine decarboxylase proenzyme, mitochondrial